One subsystem of EMBL GEMs Methylobacterium aquaticum MA 22A, a genome-scale metabolic model of Methylobacterium aquaticum MA 22A: 119 reactions and 110 genes.
The model file names no subsystems; reactions are grouped by the subsystem or pathway that their identifiers have in BiGG, VMH, KEGG or MetaCyc, so a group may be only a fragment of its pathway.

reaction | equation | compartment | EC | gene rule | PMID
2-dehydro-D-gluconate reductase (NADH) | H+ + NADH + 2-Dehydro-D-gluconate => D-Gluconate + NAD+ | cytosol | - | WP_082742750.1 | -
5-dehydro-D-gluconate reductase | 5-Dehydro-D-gluconate + H+ + NADPH <=> D-Gluconate + NADP+ | cytosol | 1.1.1.69 | WP_082742411.1 or WP_082742493.1 | -
Gluconokinase | ATP + D-Gluconate => 6-Phospho-D-gluconate + ADP + H+ | cytosol | 2.7.1.12 | WP_099053393.1 | -
2-dehydro-D-gluconate reductase (NADPH) | H+ + NADPH + 2-Dehydro-D-gluconate => D-Gluconate + NADP+ | cytosol | 1.1.1.215 | WP_082742750.1 | -
2hh24dd hydratase | H2O + 2-Hydroxyhepta-2-4-dienedioate => 2,4-Dihydroxyhept-2-enedioate | cytosol | - | WP_060846031.1 | -
2,4-dihydroxyhept-2-ene-1,7-dioic acid aldolase | 2,4-Dihydroxyhept-2-enedioate => Pyruvate + Succinic semialdehyde | cytosol | 4.1.2.52 | WP_060846030.1 or (WP_060846030.1 and WP_060849074.1) | -
2-dehydro-3-deoxy-6-phosphogalactonate aldolase | 2-Dehydro-3-deoxy-D-galactonate 6-phosphate <=> Glyceraldehyde 3-phosphate + Pyruvate | cytosol | 4.1.2.55 | WP_060849221.1 | -
Tagatose-bisphosphate aldolase | D-Tagatose 1,6-biphosphate <=> Dihydroxyacetone phosphate + Glyceraldehyde 3-phosphate | cytosol | 4.1.2.40 | - | -
Glycerol-3-phosphate dehydrogenase (NADP) | Glycerol 3-phosphate + NADP+ <=> Dihydroxyacetone phosphate + H+ + NADPH | cytosol | 1.1.1.94 | WP_060846351.1 | -
Methylisocitrate lyase | Methylisocitrate <=> Pyruvate + Succinate | cytosol | 4.1.3.30 | WP_060851140.1 | -
3-hydroxycinnamate hydroxylase | 3-hydroxycinnamic acid + H+ + NADH + O2 => 2,3-dihydroxicinnamic acid + H2O + NAD+ | cytosol | 1.14.13.127 | WP_060848351.1 | -
2,3-dihydroxycinnamate 1,2-dioxygenase | 2,3-dihydroxicinnamic acid + O2 => H+ + 2-hydroxy-6-ketononatrienedioate | cytosol | 1.13.11.16 | - | -
2-hydroxy-6-ketononotrienedioate hydrolase | H2O + 2-hydroxy-6-ketononatrienedioate => Fumarate + H+ + 2-Oxopent-4-enoate | cytosol | 3.7.1.14 | WP_060846184.1 or WP_060849653.1 or WP_060849829.1 | -
2-oxopent-4-enoate hydratase | H2O + 2-Oxopent-4-enoate => 4-Hydroxy-2-oxopentanoate | cytosol | 4.2.1.80 | WP_060846031.1 or WP_060848426.1 | -
4-hydroxy-2-oxopentanoate aldolase | 4-Hydroxy-2-oxopentanoate => Acetaldehyde + Pyruvate | cytosol | 4.1.3.39 | - | -
Aldehyde dehydrogenase (acetaldehyde, NAD) | Acetaldehyde + H2O + NAD+ => Acetate + 2 H+ + NADH | cytosol | 1.2.1.5 | WP_060846775.1 or WP_060846911.1 or WP_060847033.1 or WP_060847046.1 or WP_060848473.1 | -
Aldehyde dehydrogenase (acetaldehyde, NADP) | Acetaldehyde + H2O + NADP+ => Acetate + 2 H+ + NADPH | cytosol | 1.2.1.5 | WP_060847046.1 or WP_060848473.1 | -
Arabinose-5-phosphate isomerase | D-Ribulose 5-phosphate <=> D-Arabinose 5-phosphate | cytosol | 5.3.1.13 | WP_048428671.1 or WP_060846298.1 | -
N-acetylmuramate 6-phosphate hydrolase | N-acetylmuramate 6-phosphate + H2O => N-Acetyl-D-glucosamine 6-phosphate + D-Lactate | cytosol | 4.2.1.126 | - | -
N-acetylmannosamine 6-phosphate epimerase | N-Acetyl-D-mannosamine 6-phosphate <=> N-Acetyl-D-glucosamine 6-phosphate | cytosol | 5.1.3.9 | - | -
N-Acetylneuraminate lyase | N-Acetylneuraminate => N-Acetyl-D-mannosamine + Pyruvate | cytosol | 4.1.3.3 | - | -
N-acetyl-D-mannosamine kinase | N-Acetyl-D-mannosamine + ATP => N-Acetyl-D-mannosamine 6-phosphate + ADP + H+ | cytosol | 2.7.1.60 | - | -
Alcohol dehydrogenase (methanol) | Methanol + NAD+ <=> Formaldehyde + H+ + NADH | cytosol | 1.1.1.244 | WP_060850233.1 | -
Alcohol dehydrogenase (glycerol) | D-Glyceraldehyde + H+ + NADH <=> Glycerol + NAD+ | cytosol | 1.1.1.72 | WP_060848291.1 or WP_060851069.1 | -
Glycerol dehydrogenase | Glycerol + NAD+ => Dihydroxyacetone + H+ + NADH | cytosol | 1.1.1.6 | - | -
Glycerol kinase | ATP + Glycerol => ADP + Glycerol 3-phosphate + H+ | cytosol | 2.7.1.30 | WP_060846948.1 | -
Alcohol dehydrogenase (butanol) | NAD+ + Butanol <=> Butanal + H+ + NADH | cytosol | 1.1.1, 1.1.1.- | WP_060850233.1 or WP_060851069.1 | -
Aldehyde dehydrogenase (butanal, NAD) | Butanal + H2O + NAD+ => Butyrate (n-C4:0) + 2 H+ + NADH | cytosol | - | WP_060847033.1 | -
Aldehyde dehydrogenase (phenylacetaldehyde, NAD) | H2O + NAD+ + Phenylacetaldehyde <=> 2 H+ + NADH + Phenylacetic acid | cytosol | 1.2.1.5 | WP_060846911.1 | -
Phenylacetate-CoA ligase | ATP + CoA + Phenylacetic acid => AMP + Phenylacetyl-CoA + Diphosphate | cytosol | 6.2.1.30 | WP_060849148.1 or WP_060850507.1 | -
Ring 1,2-phenylacetyl-CoA epoxidase (NADPH) | H+ + NADPH + O2 + Phenylacetyl-CoA => H2O + NADP+ + Ring 1,2-epoxyphenylacetyl-CoA | cytosol | - | - | -
Ring 1,2-epoxyphenylacetyl-CoA isomerase (oxepin-CoA forming) | Ring 1,2-epoxyphenylacetyl-CoA <=> 2-oxepin-2(3H)-ylideneacetyl-CoA | cytosol | - | WP_060850509.1 | -
Oxepin-CoA hydrolase/ 3-oxo-5,6-dehydrosuberyl-CoA semialdehyde dehydrogenase (NADP+) | 2-oxepin-2(3H)-ylideneacetyl-CoA + 2 H2O + NADP+ => 3-oxo-5,6-dehydrosuberyl-CoA + 2 H+ + NADPH | cytosol | - | WP_060849718.1 | -
3-oxo-5,6-dehydrosuberyl-CoA thiolase | 3-oxo-5,6-dehydrosuberyl-CoA + CoA => 2,3-dehydroadipyl-CoA + Acetyl-CoA | cytosol | 2.3.1.223 | WP_060850509.1 and WP_099053384.1 | -
2,3-dehydroadipyl-CoA hydratase | 2,3-dehydroadipyl-CoA + H2O <=> (3S)-3-Hydroxyadipyl-CoA | cytosol | 4.2.1.17 | WP_060850993.1 | -
3-hydroxyadipyl-CoA dehydrogenase (NAD+) | (3S)-3-Hydroxyadipyl-CoA + NAD+ <=> H+ + NADH + 3-Oxoadipyl-CoA | cytosol | 1.1.1.35 | - | -
Aldehyde dehydrogenase (propanal, NADP) | H2O + NADP+ + Propanal => 2 H+ + NADPH + Propionate (n-C3:0) | cytosol | - | WP_060848473.1 | -
Acetate-CoA ligase (ADP-forming) | ATP + CoA + Propionate (n-C3:0) => ADP + Phosphate + Propanoyl-CoA | cytosol | 6.2.1.13 | WP_060845506.1 | -
2-methylcitrate synthase | H2O + Oxaloacetate + Propanoyl-CoA => 2-Methylcitrate + CoA + H+ | cytosol | 2.3.3.5 | - | -
2-methylcitrate dehydratase | 2-Methylcitrate => Cis-2-Methylaconitate + H2O | cytosol | 4.2.1.79 | - | -
2-methylisocitrate dehydratase | Cis-2-Methylaconitate + H2O <=> Methylisocitrate | cytosol | 4.2.1.99 | WP_060847479.1 | -
Allantoate amidohydrolase | Allantoate + 2 H+ + 2 H2O => CO2 + 2 Ammonium + (-)-Ureidoglycolate | cytosol | 3.5.3.9 | WP_060846915.1 or WP_082742635.1 | -
Altronate hydrolase | D-Altronate => 2-Dehydro-3-deoxy-D-gluconate + H2O | cytosol | 4.2.1.7 | - | -
2-dehydro-3-deoxygluconokinase | 2-Dehydro-3-deoxy-D-gluconate + ATP => 2-Dehydro-3-deoxy-D-gluconate 6-phosphate + ADP + H+ | cytosol | 2.7.1.45 | WP_060846959.1 | -
L-fucose isomerase | D Arabinose <=> D-Ribulose | cytosol | 5.3.1.3 | WP_082742862.1 | -
3,5-cyclic-nucleotide phosphodiesterase | H2O + Cyclic diguanosine monophosphate => H+ + 5-Phosphoguanylyl(3->5)guanosine | cytosol | - | WP_060846446.1 or WP_060847408.1 or WP_060847581.1 or WP_060847947.1 or WP_060849004.1 or WP_082742338.1 or WP_099053417.1 | -
D(-)-tartrate dehydratase | D-tartrate => H2O + Oxaloacetate | cytosol | 4.2.1.81 | WP_060849121.1 | -
Fructose-1-phosphate kinase | ATP + D-Fructose 1-phosphate => ADP + D-Fructose 1,6-bisphosphate + H+ | cytosol | 2.7.1.56 | WP_060845707.1 | -
Glycerol-2-phosphate phosphatase | Glycerol 2-phosphate + H2O => Glycerol + Phosphate | cytosol | 3.1.3.19 | WP_060849787.1 or WP_060849877.1 | -
Galactarate dehydratase | D-Galactarate => 5-Dehydro-4-deoxy-D-glucarate + H2O | cytosol | 4.2.1.42 | WP_091889140.1 | -
5-dehydro-4-deoxyglucarate aldolase | 5-Dehydro-4-deoxy-D-glucarate => 2-Hydroxy-3-oxopropanoate + Pyruvate | cytosol | 4.1.2.20 | WP_060846304.1 or WP_060848826.1 | -
Hydroxypyruvate isomerase | Hydroxypyruvate <=> 2-Hydroxy-3-oxopropanoate | cytosol | 5.3.1.22 | WP_060847066.1 | -
Tartronate semialdehyde reductase | 2-Hydroxy-3-oxopropanoate + H+ + NADH <=> (R)-Glycerate + NAD+ | cytosol | 1.1.1.60 | WP_060846949.1 or WP_060847034.1 or WP_060848061.1 | -
L-galactonate oxidoreductase | L-Galactonate + NAD+ => H+ + NADH + D-Tagaturonate | cytosol | 1.1.1. | WP_060848002.1 | -
Tagaturonate reductase | D-Altronate + NAD+ <=> H+ + NADH + D-Tagaturonate | cytosol | 1.1.1.58 | WP_060848007.1 | -
Galactonate dehydratase | D-Galactonate => 2-Dehydro-3-deoxy-D-galactonate + H2O | cytosol | 4.2.1.6 | WP_060849221.1 or WP_060849968.1 | -
2-dehydro-3-deoxygalactonokinase | 2-Dehydro-3-deoxy-D-galactonate + ATP => 2-Dehydro-3-deoxy-D-galactonate 6-phosphate + ADP + H+ | cytosol | 2.7.1.58 | WP_060846045.1 | -
Galactokinase | ATP + D-Galactose <=> ADP + Alpha-D-Galactose 1-phosphate + H+ | cytosol | 2.7.1.6 | - | -
Galactitol-1-phosphate dehydrogenase | Galactitol 1-phosphate + NAD+ <=> H+ + NADH + D-Tagatose 6-phosphate | cytosol | 1.1.1.251, 1.1.1. | WP_060848346.1 | -
Phosphofructokinase | ATP + D-Tagatose 6-phosphate => ADP + H+ + D-Tagatose 1,6-biphosphate | cytosol | 2.7.1.56 | WP_060845707.1 | -
L-gulonate reductase | 2 NAD+ + L-gulonate => D-Fructuronate + 2 NADH | cytosol | 1.1.1.380 | - | -
Mannonate oxidoreductase | D-Mannonate + NAD+ <=> D-Fructuronate + H+ + NADH | cytosol | 1.1.1.57 | WP_060848304.1 | -
Hexokinase (D-mannose:ATP) | ATP + D-Mannose => ADP + H+ + D-Mannose 6-phosphate | cytosol | 2.7.1.7 | - | -
Mannose-6-phosphate isomerase | D-Mannose 6-phosphate <=> D-Fructose 6-phosphate | cytosol | 5.3.1.8 | WP_060847222.1 or WP_060848399.1 | -
Phosphomannomutase | D-Mannose 1-phosphate <=> D-Mannose 6-phosphate | cytosol | 5.4.2.8 | - | -
Hydroxypyruvate reductase (NADH) | H+ + Hydroxypyruvate + NADH => (R)-Glycerate + NAD+ | cytosol | 1.1.1.81 | WP_060847521.1 or WP_060847962.1 or WP_060850242.1 or WP_060850255.1 or WP_082742750.1 | -
Hydroxypyruvate reductase (NADPH) | H+ + Hydroxypyruvate + NADPH => (R)-Glycerate + NADP+ | cytosol | 1.1.1.81 | WP_060847521.1 or WP_082742750.1 | -
L-idonate 5-dehydrogenase | 5-Dehydro-D-gluconate + H+ + NADH <=> L-Idonate + NAD+ | cytosol | 1.1.1.366 | WP_060847059.1 | -
L-indonate 5-dehydrogenase (NADP) | 5-Dehydro-D-gluconate + H+ + NADPH => L-Idonate + NADP+ | cytosol | 1.1.1.264 | WP_060847059.1 | -
Ketoinositol reductase | Myo-Inositol + NADP+ <=> H+ + NADPH + 2-Inosose | cytosol | - | WP_082742553.1 | -
Lactaldehyde dehydrogenase | H2O + L-Lactaldehyde + NAD+ => 2 H+ + L-Lactate + NADH | cytosol | 1.2.1.22 | WP_060847033.1 or WP_060847046.1 or WP_060847769.1 or WP_060848291.1 or WP_060848473.1 | -
Lacaldehyde reductase (S-propane-1,2-diol forming) | H+ + L-Lactaldehyde + NADH <=> (S)-Propane-1,2-diol + NAD+ | cytosol | 1.1.1.77 | WP_060851069.1 | -
Malate decarboxylating oxidoreductase (decarboxylating) | D-Malate + NAD+ => CO2 + NADH + Pyruvate | cytosol | 1.1.1.83 | WP_060847040.1 or WP_060847465.1 | -
Maltodextrin glucosidase (maltoheptaose) | H2O + Maltoheptaose => D-Glucose + Maltohexaose | cytosol | 3.2.1.20 | WP_082742995.1 | -
Maltodextrin glucosidase (maltohexaose) | H2O + Maltohexaose => D-Glucose + Maltopentaose | cytosol | 3.2.1.20 | WP_082742995.1 | -
Maltodextrin glucosidase (maltopentaose) | H2O + Maltopentaose => D-Glucose + Maltotetraose | cytosol | 3.2.1.74 | WP_082742995.1 | -
Maltodextrin glucosidase (maltotetraose) | H2O + Maltotetraose => D-Glucose + Maltotriose | cytosol | - | WP_082742995.1 | -
Maltodextrin glucosidase (maltotriose) | H2O + Maltotriose => D-Glucose + Maltose | cytosol | 3.2.1.20 | WP_082742995.1 | -
Maltose trehalose isomerase | Trehalose <=> Maltose | cytosol | 5.4.99.16 | WP_060845780.1 or WP_060846808.1 | -
Maltooligosyltrehalose synthase (maltotetraose) | Maltotetraose => Maltosyltrehalose | cytosol | - | WP_060845778.1 | -
Maltooligosyltrehalose trehalohydrolase (maltosyltrehalose) | H2O + Maltosyltrehalose => Maltose + Trehalose | cytosol | - | WP_060845777.1 | -
Maltooligosyltrehalose synthase (maltopentaose) | Maltopentaose => Maltotriosyltrehalose | cytosol | - | WP_060845778.1 | -
Maltooligosyltrehalose trehalohydrolase (maltotriosyltrehalose) | H2O + Maltotriosyltrehalose => Maltotriose + Trehalose | cytosol | - | WP_060845777.1 | -
Maltooligosyltrehalose synthase (maltohexaose) | Maltohexaose => Maltotetraosyltrehalose | cytosol | - | WP_060845778.1 | -
Maltooligosyltrehalose trehalohydrolase (maltotetraosyltrehalose) | H2O + Maltotetraosyltrehalose => Maltotetraose + Trehalose | cytosol | - | WP_060845777.1 | -
Methylmalonyl-CoA mutase | Succinyl-CoA => (S)-Methylmalonyl-CoA | cytosol | - | WP_060849927.1 | -
Methylmalonyl-CoA decarboxylase | H+ + (S)-Methylmalonyl-CoA => CO2 + Propanoyl-CoA | cytosol | 4.1.1.9 | - | -
Methylmalonyl-CoA epimerase | (R)-Methylmalonyl-CoA <=> (S)-Methylmalonyl-CoA | cytosol | 5.1.99.1 | WP_060845613.1 or WP_060850222.1 | -
Methylmalonyl-CoA mutase | Succinyl-CoA => (R)-Methylmalonyl-CoA | cytosol | 5.4.99.2 | WP_060849927.1 or (WP_060846400.1 and WP_060848718.1) | -
D-mannonate hydrolyase | D-Mannonate => 2-Dehydro-3-deoxy-D-gluconate + H2O | cytosol | 4.2.1.8 | - | -
Maltooligosyltrehalose synthase (maltoheptaose) | Maltoheptaose => Maltopentaosyltrehalose | cytosol | - | WP_060845778.1 | -
Maltooligosyltrehalose trehalohydrolase (maltopentaosyltrehalose) | H2O + Maltopentaosyltrehalose => Maltopentaose + Trehalose | cytosol | - | WP_060845777.1 | -
Phosphoglycolate phosphatase | 2-Phosphoglycolate + H2O => Glycolate + Phosphate | cytosol | 3.1.3.18 | WP_060848089.1 or WP_099053405.1 | -
Glycolate oxidase | Glycolate + Ubiquinone-8 => Glyoxylate + Ubiquinol-8 | cytosol | - | (WP_060850030.1 and WP_060850764.1) or (WP_060848857.1 and WP_060850030.1 and WP_060850764.1) | -
Glycolate oxidase | Glycolate + Menaquinone 8 => Glyoxylate + Menaquinol 8 | cytosol | - | (WP_060850030.1 and WP_060850764.1) or (WP_060848857.1 and WP_060850030.1 and WP_060850764.1) | -
Glycolate oxidase | 2-Demethylmenaquinone 8 + Glycolate => 2-Demethylmenaquinol 8 + Glyoxylate | cytosol | - | (WP_060850030.1 and WP_060850764.1) or (WP_060848857.1 and WP_060850030.1 and WP_060850764.1) | -
Phosphoglucomutase | D-Glucose 1-phosphate <=> D-Glucose 6-phosphate | cytosol | 5.4.2.5 | WP_060847462.1 or WP_060848213.1 or WP_060849560.1 | -
Alpha,alpha-trehalose-phosphate synthase (UDP-forming) | D-Glucose 6-phosphate + UDPglucose => H+ + Alpha,alpha'-Trehalose 6-phosphate + UDP | cytosol | 2.4.1.15 | WP_060847981.1 | -
Trehalose-6-phosphate hydrolase | H2O + Alpha,alpha'-Trehalose 6-phosphate => D-Glucose 6-phosphate + D-Glucose | cytosol | 3.2.1.93 | WP_060845779.1 or WP_082742995.1 | -
Trehalose-phosphatase | H2O + Alpha,alpha'-Trehalose 6-phosphate => Phosphate + Trehalose | cytosol | 3.1.3.12 | WP_060845650.1 or WP_060847981.1 | -
Phosphopentomutase | Alpha-D-Ribose 1-phosphate <=> Alpha-D-Ribose 5-phosphate | cytosol | 5.4.2, 5.4.2.2, 5.4.2.7 | WP_060845769.1 or WP_060847871.1 | -
Phosphopentomutase 2 (deoxyribose) | 2-Deoxy-D-ribose 1-phosphate <=> 2-Deoxy-D-ribose 5-phosphate | cytosol | 5.4.2.7 | WP_060847871.1 | -
Deoxyribose-phosphate aldolase | 2-Deoxy-D-ribose 5-phosphate => Acetaldehyde + Glyceraldehyde 3-phosphate | cytosol | 4.1.2.4 | WP_060846367.1 | -
Ribokinase | ATP + D-Ribose => ADP + H+ + Alpha-D-Ribose 5-phosphate | cytosol | 2.7.1.15 | WP_060848577.1 or WP_060850858.1 | -
Sucrose hydrolyzing enzyme | H2O + Sucrose => D-Fructose + D-Glucose | cytosol | 3.2.1.48 | WP_082742995.1 | -
Hexokinase (D-fructose:ATP) | ATP + D-Fructose => ADP + D-Fructose 6-phosphate + H+ | cytosol | 2.7.1.4 | WP_060846691.1 or WP_060848309.1 | -
UDPglucose 4-epimerase | UDPglucose <=> UDPgalactose | cytosol | 5.1.3.2 | WP_060847999.1 or WP_060848791.1 or WP_060850774.1 | -
4-methyl-2-oxopentaoate dehydrogenase (ferredoxin) | 4-Methyl-2-oxopentanoate + CoA + Ferredoxin (oxidized form 4:2) <=> CO2 + H+ + Isovaleryl-CoA + Ferredoxin (reduced form 4:2) | cytosol | - | - | -
Xylose isomerase | D-Xylose <=> D-Xylulose | cytosol | 5.3.1.5 | - | -
Xylulokinase | ATP + D-Xylulose => ADP + H+ + D-Xylulose 5-phosphate | cytosol | 2.7.1.17 | WP_060848310.1 | -
L-ribulose-phosphate 4-epimerase | L-Ribulose 5-phosphate <=> D-Xylulose 5-phosphate | cytosol | 5.1.3.4 | WP_060848001.1 | -
L-xylulokinase | ATP + L-Xylulose => ADP + H+ + L-Xylulose 5-phosphate | cytosol | 2.7.1.53 | - | -
L-xylulose 5-phosphate 3-epimerase | L-Xylulose 5-phosphate => L-Ribulose 5-phosphate | cytosol | 5.1.3.22 | - | -
Formyl-CoA Transferase | Formyl-CoA + Oxalate <=> Formate + Oxalyl-CoA | cytosol | 2.8.3.16 | WP_060851136.1 or WP_060851274.1 | -
Oxalyl-CoA decarboxylase | H+ + Oxalyl-CoA => CO2 + Formyl-CoA | cytosol | 4.1.1.8 | - | -
Gamma-glutamyl-gamma aminobutyric acid dehydrogenase | Gamma-glutamyl-gamma-butyraldehyde + H2O + NADP+ <=> Gamma-glutamyl-gamma aminobutyric acid + 2 H+ + NADPH | cytosol | 1.2.1.- | WP_060847033.1 or WP_060847046.1 | -
Gamma-glutamyl-gamma-aminobutyric acid hydrolase | Gamma-glutamyl-gamma aminobutyric acid + H2O => 4-Aminobutanoate + L-Glutamate | cytosol | 3.5.1.94 | - | -
Gamma glutamyl putrescine synthase | ATP + L-Glutamate + Putrescine => ADP + Gamma-glutamyl-putrescine + H+ + Phosphate | cytosol | 6.3.1.11 | - | -
Gamma glutamyl putrescine oxidase | Gamma-glutamyl-putrescine + H2O + O2 => Gamma-glutamyl-gamma-butyraldehyde + Hydrogen peroxide + Ammonium | cytosol | - | WP_060845812.1 or WP_060851154.1 | -

Genes: WP_082742750.1, WP_060846031.1, WP_060848351.1, WP_082742411.1, WP_082742493.1, WP_048428671.1, WP_060846298.1, WP_060845506.1, WP_060850233.1, WP_060848291.1, WP_060851069.1, WP_060846911.1, WP_060846775.1, WP_060847033.1, WP_060847046.1, WP_060848473.1, WP_060846915.1, WP_082742635.1, WP_082742862.1, WP_060846446.1, WP_060847408.1, WP_060847581.1, WP_060847947.1, WP_060849004.1, WP_082742338.1, WP_099053417.1, WP_060846045.1, WP_060846959.1, WP_060849221.1, WP_060850993.1, WP_060846030.1, WP_060849074.1, WP_060846367.1, WP_060849121.1, WP_060851136.1, WP_060851274.1, WP_060845707.1, WP_060849787.1, WP_060849877.1, WP_060846351.1, WP_091889140.1, WP_060848002.1, WP_060849968.1, WP_060845812.1, WP_060851154.1, WP_060846304.1, WP_060848826.1, WP_060848346.1, WP_060850030.1, WP_060850764.1, WP_060848857.1, WP_060846948.1, WP_099053393.1, WP_060846691.1, WP_060848309.1, WP_060846184.1, WP_060849653.1, WP_060849829.1, WP_060847066.1, WP_060847521.1, WP_060847962.1, WP_060850242.1, WP_060850255.1, WP_060847059.1, WP_082742553.1, WP_060847769.1, WP_060847040.1, WP_060847465.1, WP_060847222.1, WP_060848399.1, WP_060848304.1, WP_060851140.1, WP_060847479.1, WP_082742995.1, WP_060845613.1, WP_060850222.1, WP_060849927.1, WP_060846400.1, WP_060848718.1, WP_060845777.1, WP_060845778.1, WP_060845780.1, WP_060846808.1, WP_060848426.1, WP_060849718.1, WP_060850509.1, WP_099053384.1, WP_060849148.1, WP_060850507.1, WP_060848089.1, WP_099053405.1, WP_060847462.1, WP_060848213.1, WP_060849560.1, WP_060845769.1, WP_060847871.1, WP_060848577.1, WP_060850858.1, WP_060848001.1, WP_060848007.1, WP_060845779.1, WP_060845650.1, WP_060847981.1, WP_060846949.1, WP_060847034.1, WP_060848061.1, WP_060847999.1, WP_060848791.1, WP_060850774.1, WP_060848310.1

Subsystem: Alternate Carbon Metabolism